# RNA processing > RNA 3'-end processing > mRNA polyadenylation > Cleavage and Polyadenylation Specificity Factor (CPSF) complex > component CPSF30/Yth1

Organism: Brassica oleracea
Source: MapMan bin assignment (PLAZA 5.0)

Genes assigned to this bin (2):
- BolC3t19931H
- BolC7t42017H

Identifier: 16.3.1.2.5
Parent bin: RNA processing > RNA 3'-end processing > mRNA polyadenylation > Cleavage and Polyadenylation Specificity Factor (CPSF) complex
